Valine, leucine, and isoleucine metabolism in Rhodoluna lacicola MWH Ta8
Subsystem of EMBL GEMs Rhodoluna lacicola MWH Ta8, a genome-scale metabolic model of Rhodoluna lacicola MWH Ta8. It holds 16 reactions and 11 genes.
The model file names no subsystems; reactions are grouped by the subsystem or pathway that their identifiers have in BiGG, VMH, KEGG or MetaCyc, so a group may be only a fragment of its pathway.

1. Acetolactate synthase, EC 2.2.1.6
   H+ + 2 Pyruvate -> (S)-2-Acetolactate + CO2  (cytosol)
   Genes: WP_038502958.1 and WP_038502961.1

2. Ketol-acid reductoisomerase (2,3-dihydroxy-3-methylbutanoate), EC 1.1.1.86
   (R)-2,3-Dihydroxy-3-methylbutanoate + NADP+ <-> (S)-2-Acetolactate + H+ + NADPH  (cytosol)
   Genes: WP_038502955.1

3. Dihydroxy-acid dehydratase (2,3-dihydroxy-3-methylbutanoate), EC 4.2.1.9
   (R)-2,3-Dihydroxy-3-methylbutanoate -> 3-Methyl-2-oxobutanoate + H2O  (cytosol)
   Genes: WP_038502963.1

4. 2-isopropylmalate synthase, EC 2.3.3.13
   3-Methyl-2-oxobutanoate + Acetyl-CoA + H2O -> 3-Carboxy-3-hydroxy-4-methylpentanoate + CoA + H+  (cytosol)
   Genes: WP_038502268.1

5. 2-isopropylmalate hydratase, EC 4.2.1.33
   2-Isopropylmaleate + H2O <-> 3-Carboxy-3-hydroxy-4-methylpentanoate  (cytosol)
   Genes: WP_038502922.1 and WP_038502926.1

6. Valine transaminase, EC 2.6.1.6
   2-Oxoglutarate + L-Valine <-> 3-Methyl-2-oxobutanoate + L-Glutamate  (cytosol)
   Genes: WP_038502944.1 or WP_051636233.1

7. Isoleucine transaminase, EC 2.6.1.42
   2-Oxoglutarate + L-Isoleucine <-> (S)-3-Methyl-2-oxopentanoate + L-Glutamate  (cytosol)
   Genes: WP_038502944.1 or WP_051636233.1

8. Leucine transaminase, EC 2.6.1.67
   2-Oxoglutarate + L-Leucine <-> 4-Methyl-2-oxopentanoate + L-Glutamate  (cytosol)
   Genes: WP_038502944.1

9. Leucine transaminase (irreversible), EC 2.6.1.67
   4-Methyl-2-oxopentanoate + L-Glutamate -> 2-Oxoglutarate + L-Leucine  (cytosol)
   Genes: WP_051636233.1

10. 3-isopropylmalate dehydrogenase, EC 1.1.1.85
   3-Carboxy-2-hydroxy-4-methylpentanoate + NAD+ -> 3-Carboxy-4-methyl-2-oxopentanoate + H+ + NADH  (cytosol)
   Genes: WP_038502947.1

11. 2-Oxo-4-methyl-3-carboxypentanoate decarboxylation, EC 1.1.1.85
   3-Carboxy-4-methyl-2-oxopentanoate + H+ -> 4-Methyl-2-oxopentanoate + CO2  (cytosol)
   Genes: none (spontaneous)

12. 3-isopropylmalate dehydratase, EC 4.2.1.33
   3-Carboxy-2-hydroxy-4-methylpentanoate <-> 2-Isopropylmaleate + H2O  (cytosol)
   Genes: WP_038502922.1 and WP_038502926.1

13. L-threonine deaminase, EC 4.3.1.19
   L-Threonine -> 2-Oxobutanoate + Ammonium  (cytosol)
   Genes: WP_038502820.1

14. 2-aceto-2-hydroxybutanoate synthase, EC 2.2.1.6
   2-Oxobutanoate + H+ + Pyruvate -> (S)-2-Aceto-2-hydroxybutanoate + CO2  (cytosol)

15. Ketol-acid reductoisomerase (2-Acetolactate), EC 1.1.1.86
   (S)-2-Aceto-2-hydroxybutanoate + H+ + NADPH <-> (R)-2,3-Dihydroxy-3-methylpentanoate + NADP+  (cytosol)
   Genes: WP_038502955.1

16. Dihydroxy-acid dehydratase (2,3-dihydroxy-3-methylpentanoate), EC 4.2.1.9
   (R)-2,3-Dihydroxy-3-methylpentanoate -> (S)-3-Methyl-2-oxopentanoate + H2O  (cytosol)

Genes: WP_038502958.1, WP_038502961.1, WP_038502963.1, WP_038502944.1, WP_051636233.1, WP_038502947.1, WP_038502922.1, WP_038502926.1, WP_038502268.1, WP_038502955.1, WP_038502820.1